Organism: Arthrobacter subterraneus. Proteins placed by automatic annotation (unreviewed entries).

Sub-pathway: sn-glycerol 3-phosphate from glycerol
Step 1 of 1: glycerol kinase (EC 2.7.1.30). Genes: glpK (SAMN04488693_102253, A0A1G8EUS8)
  glycerol + ATP = sn-glycerol 3-phosphate + ADP + H(+) [RHEA:21644]

Pathway: glycerol degradation via glycerol kinase pathway (polyol metabolism) in Arthrobacter subterraneus.
